Organism: Odoribacter laneus YIT 12061
Category: Metabolic
Propagated by homology from PW000951

Reactions among these elements
1. Uridine diphosphate glucose + 2 NAD + Water => Uridine diphosphate glucuronic acid + 2 NADH; catalysed by UDP-glucose 6-dehydrogenase
2. β-D-Glucose 6-phosphate <=> Glucose 6-phosphate; catalysed by Glucose-6-phosphate isomerase, glucose-6-phosphate isomerase
3. Glucose 6-phosphate <=> α-D-glucose-1-phosphate; catalysed by phosphoglucomutase
4. β-D-Glucose 6-phosphate <=> Fructose 6-phosphate; catalysed by Glucose-6-phosphate isomerase
5. Fructose 6-phosphate <=> Glucose 6-phosphate; catalysed by Glucose-6-phosphate isomerase

Proteins
Phosphoglucosamine mutase; dTDP-glucose 4,6-dehydratase; Phosphoglucomutase; Glucose-1-phosphate thymidylyltransferase; Uncharacterized protein; UDP-glucose 6-dehydrogenase; Glucose-6-phosphate isomerase; Iron ABC transporter permease; Gluconate 5-dehydrogenase; Transporter; Pgi

Genes in the diagram
HMPREF9449_00051, HMPREF9449_01041, HMPREF9449_00344, HMPREF9449_02732, HMPREF9449_02986, HMPREF9449_03036, HMPREF9449_02548, HMPREF9449_00948, pgi, HMPREF9449_02587, HMPREF9449_02740, mutL, HMPREF9449_01531, HMPREF9449_01607, HMPREF9449_02605, HMPREF9449_01824

Compounds and other labels in the diagram
D-Fructose; Fructose 6-phosphate; GDP-4-Dehydro-6-deoxy-D-mannose; GDP-L-fucose; Glucose 6-phosphate; Guanosine diphosphate mannose; Guanosine triphosphate; Hydrogen Ion; NAD; NADH; NADP; NADPH; Phosphate; Protein; Pyrophosphate; Uridine diphosphategalactose; Uridine diphosphate glucose; Uridine diphosphate glucuronic acid; Uridine triphosphate; Water; α-D-glucose-1-phosphate; α-D-mannose; α-D-mannose 1-phosphate; α-D-Mannose 6-phosphate; β-D-Glucose; β-D-Glucose 6-phosphate

Summary
The colonic acid building blocks biosynthesis starts with a Beta-D-Glucose undergoing a transport reaction mediated by a glucose PTS permease. The permease phosphorylates the Beta-D-Glucose, producing a Beta-D-Glucose 6-phosphate. This compound can either change to an Alpha-D-Glucose 6-phosphate spontaneously or into a fructose 6-phosphate through a glucose-6-phosphate isomerase. The latter compound can also be present in E.coli through the interaction of D-fructose and a mannose PTS permease which phosphorylate the D-fructose. Fructose 6-phosphate interacts in a reversible reaction with mannose-6-phosphate isomerase in order to produce a Alpha-D-mannose 6-phosphate. This compound can also be present in E.coli through the interaction of Alpha-D-mannose and a mannose PTS permease which phosphorylates the alpha-D-mannose. Alpha-D-mannose 6-phosphate interacts in a reversible reaction with a phosphomannomutase to produce a alpha-D-mannose 1-phosphate. This compound in turn with a hydrogen ion and gtp undergoes a reaction with a mannose-1-phosphate guanylyltransferase, releasing a pyrophosphate and producing a guanosine diphosphate mannose. Guanosine diphosphate mannose interacts with gdp-mannose 4,6-dehydratase releasing a water, and gdp-4-dehydro-6-deoxy-D-mannose. This compound in turn with hydrogen ion and NADPH interact with GDP-L-fucose synthase releasing NADP and producing a GDP-L-fucose. The Alpha-D-Glucose 6-phosphate interacts in a reversible reaction with phosphoglucomutase-1 to produce a alpha-D-glucose 1-phosphate. This in turn with UTP and hydrogen ion interact with UTP--glucose-1-phosphate uridyleltransferase releasing a pyrophosphate and UDP-glucose. UDP-glucose can either interact with galactose-1-phosphate uridylyltransferase to produce a UDP-galactose or in turn with NAD and water interact with UDP-glucose 6-dehydrogenase releasing a NADH and a hydrogen ion and producing a UDP-glucuronate. GDP-L-fucose, UDP-glucose, UDP-galactose and UDP-glucuronate are sugars that need to be activated in the form of nucleotide sugar prior to their assembly into colanic acid, also known as M antigen. Colanic acid is an extracellular polysaccharide which has been linked to a cluster of 19 genes(wca).

Pathway: Colanic Acid Building Blocks Biosynthesis (PW463229)